# Pinene, camphor and geraniol degradation - Caldilinea aerophila
KEGG pathway cap00907
Organism: Caldilinea aerophila (Prokaryotes > Bacteria > Chloroflexota > Caldilinea)
Derived from the reference map by orthology, which does not show that the pathway is active here.
Class: Metabolism > Metabolism of terpenoids and polyketides

[Reactions]
- 7-Methyl-3-oxo-6-octenoyl-CoA => 5-Methylhex-4-enoyl-CoA. 7-Methyl-3-oxo-6-octenoyl-CoA + CoA <=> 5-Methylhex-4-enoyl-CoA + Acetyl-CoA (R08091, EC 2.3.1.16). Catalysed by acetyl-CoA acyltransferase: fadA (CLDAP_10710).
- (2E)-5-Methylhexa-2,4-dienoyl-CoA => 3-Hydroxy-5-methylhex-4-enoyl-CoA. (2E)-5-Methylhexa-2,4-dienoyl-CoA + H2O <=> 3-Hydroxy-5-methylhex-4-enoyl-CoA (R08093, EC 4.2.1.17). Catalysed by enoyl-CoA hydratase: echA (CLDAP_07100).
- 5-Methyl-3-oxo-4-hexenoyl-CoA => 3-Methylcrotonyl-CoA. 5-Methyl-3-oxo-4-hexenoyl-CoA + CoA <=> 3-Methylcrotonyl-CoA + Acetyl-CoA (R08095, EC 2.3.1.16). Catalysed by acetyl-CoA acyltransferase: fadA.
- cis-2-Methyl-5-isopropylhexa-2,5-dienoyl-CoA => 3-Hydroxy-2,6-dimethyl-5-methylene-heptanoyl-CoA. cis-2-Methyl-5-isopropylhexa-2,5-dienoyl-CoA + H2O <=> 3-Hydroxy-2,6-dimethyl-5-methylene-heptanoyl-CoA (R06411, EC 4.2.1.17). Catalysed by enoyl-CoA hydratase: echA.
- trans-2-Methyl-5-isopropylhexa-2,5-dienoyl-CoA => 3-Hydroxy-2,6-dimethyl-5-methylene-heptanoyl-CoA. trans-2-Methyl-5-isopropylhexa-2,5-dienoyl-CoA + H2O <=> 3-Hydroxy-2,6-dimethyl-5-methylene-heptanoyl-CoA (R06412, EC 4.2.1.17). Catalysed by enoyl-CoA hydratase: echA.
